Citric acid cycle in Acinetobacter guillouiae MSP4 18
Subsystem of AGORA2 Acinetobacter guillouiae MSP4 18, a genome-scale metabolic model of Acinetobacter guillouiae MSP4 18, version 2.01. It holds 24 reactions and 17 genes.

1. succinate dehyrdogenase (SUCD4), EC 1.3.99.1
   Flavin adenine dinucleotide reduced + Ubiquinone-8 ⇌ Flavin adenine dinucleotide oxidized + Ubiquinol-8  (cytosol)
   Genes: (L291_RS03390 and L291_RS03385) or L291_RS03375 or L291_RS03380

2. 3-Carboxy-1-hydroxypropyl-ThPP:lipoamide (3CARLPDH), EC 1.2.4.2
   3-Carboxy-1-hydroxypropyl-ThPP + lipoamide ⇌ S-Succinyldihydrolipoamide + Thiamine diphosphate  (cytosol)
   Genes: L291_RS03395

3. 2-oxoglutarate dehydrogenase (r0163c), EC 1.2.4.2
   2-Oxoglutarate + proton + Thiamine diphosphate → 3-Carboxy-1-hydroxypropyl-ThPP + Carbon dioxide  (cytosol)
   Genes: L291_RS03395

4. Aconitase (ACONT), EC 4.2.1.3
   Citrate ⇌ Isocitrate  (cytosol)

5. aconitase (half-reaction B, Isocitrate hydro-lyase) (ACONTb), EC 4.2.1.3
   cis-Aconitate + Water ⇌ Isocitrate  (cytosol)
   Genes: L291_RS16735 or (L291_RS16735 and L291_RS18005)

6. Isocitrate Dehydrogenase (NADP) (ICDHy), EC 1.1.1.42
   Isocitrate + Nicotinamide adenine dinucleotide phosphate → 2-Oxoglutarate + Carbon dioxide + Nicotinamide adenine dinucleotide phosphate - reduced  (cytosol)

7. Isocitrate lyase (ICL), EC 4.1.3.1
   Isocitrate → glyoxylate + Succinate  (cytosol)
   Genes: L291_RS06310

8. succinate dehydrogenase (SUCD1), EC 1.3.5.2
   Flavin adenine dinucleotide oxidized + Succinate ⇌ Flavin adenine dinucleotide reduced + Fumarate  (cytosol)
   Genes: L291_RS03375 or L291_RS03380 or (L291_RS03390 and L291_RS03385 and unknown gene)

9. fumarate reductase (FRD2), EC 1.3.99.1
   Fumarate + Menaquinol 8 → Menaquinone 8 + Succinate  (cytosol)
   Genes: L291_RS03385 or (L291_RS03375 and unknown gene and L291_RS03380 and unknown genes or (L291_RS03385 and L291_RS03390)

10. Malate dehydrogenase (menaquinone 8 as acceptor) (MDH3), EC 1.1.5.4
   L-malate + Menaquinone 8 → Menaquinol 8 + Oxaloacetate  (cytosol)
   Genes: L291_RS16755

11. citrate synthase (CS), EC 2.3.3.1, 2.3.3.16, 2.3.3.3
   Acetyl-CoA + Water + Oxaloacetate → Citrate + Coenzyme A + proton  (cytosol)

12. aconitase (half-reaction A, Citrate hydro-lyase) (ACONTa), EC 4.2.1.3
   Citrate ⇌ cis-Aconitate + Water  (cytosol)
   Genes: L291_RS16735 or (L291_RS18005 and L291_RS16735)

13. Citrate Lyase (CITL), EC 4.1.3.6
   Citrate → Acetate + Oxaloacetate  (cytosol)

14. Malate Dehydrogenase (MDH), EC 1.1.1.299, 1.1.1.37
   L-malate + Nicotinamide adenine dinucleotide ⇌ proton + Nicotinamide adenine dinucleotide - reduced + Oxaloacetate  (cytosol)
   Genes: L291_RS08210

15. Oxaloacetate synthase, reversible (OAASr), EC 2.3.3.1, 2.3.3.3, 4.1.3.7
   Citrate + Coenzyme A + proton ⇌ Acetyl-CoA + Water + Oxaloacetate  (cytosol)
   Genes: L291_RS03370

16. succinate dehydrogenase (irreversible) (SUCDi), EC 1.3.5.2
   Ubiquinone-8 + Succinate → Fumarate + Ubiquinol-8  (cytosol)
   Genes: L291_RS03385 or (L291_RS03380 and L291_RS03375 and unknown genes or (L291_RS03385 and L291_RS03390)

17. fumarate reductase (FRD3), EC 1.3.99.1
   2-Demethylmenaquinol 8 + Fumarate → 2-Demethylmenaquinone 8 + Succinate  (cytosol)
   Genes: L291_RS03385 or unknown genes and L291_RS03375 and L291_RS03380) or (L291_RS03385 and L291_RS03390)

18. succinyl-CoA synthetase (ADP-forming) (SUCOAS), EC 6.2.1.5
   ATP + Coenzyme A + Succinate ⇌ ADP + hydrogenphosphate + Succinyl-CoA  (cytosol)
   Genes: L291_RS03415 and L291_RS03410

19. succinyl-CoA:enzyme N6-(dihydrolipoyl)lysine S-succinyltransferase, irreversible (r0556ci)
   dihydrolipoamide + Succinyl-CoA → S-Succinyldihydrolipoamide + Coenzyme A  (cytosol)
   Genes: L291_RS03400

20. fumarate reductase (FRD7), EC 1.3.99.1
   Fumarate + Ubiquinol-8 → Ubiquinone-8 + Succinate  (cytosol)

21. Fumarase (FUM), EC 4.2.1.2
   Fumarate + Water ⇌ L-malate  (cytosol)
   Genes: L291_RS09290 or L291_RS14375

22. (S)-Malate:FAD oxidoreductase, irreversible (MALFADOi)
   Flavin adenine dinucleotide oxidized + L-malate → Flavin adenine dinucleotide reduced + Oxaloacetate  (cytosol)
   Genes: L291_RS16755

23. Malate dehydrogenase (ubiquinone 8 as acceptor) (MDH2), EC 1.1.5.4
   L-malate + Ubiquinone-8 → Oxaloacetate + Ubiquinol-8  (cytosol)
   Genes: L291_RS16755

24. malic enzyme (NAD) (ME1), EC 1.1.1.38
   L-malate + Nicotinamide adenine dinucleotide → Carbon dioxide + Nicotinamide adenine dinucleotide - reduced + Pyruvate  (cytosol)
   Genes: L291_RS16965